Tricarboxylic acid cycle in Faucicola osloensis

Class: Carbohydrate metabolism. Proteins placed by automatic annotation (unreviewed entries).

Sub-pathway: isocitrate from oxaloacetate
Step 1 of 2: citrate synthase (unknown stereospecificity) (EC 2.3.3.16); citrate (Si)-synthase (EC 2.3.3.1). Genes: gltA (NCTC10465_00324, A0A378Q7R7)
  oxaloacetate + acetyl-CoA + H2O = citrate + CoA + H(+) [RHEA:16845]
Step 1 of 2: citrate synthase (unknown stereospecificity) (EC 2.3.3.16); citrate (Si)-synthase (EC 2.3.3.1); 2-methylcitrate synthase (EC 2.3.3.5). Genes: prpC (NCTC10465_00987, A0A378QDB0)
  oxaloacetate + acetyl-CoA + H2O = citrate + CoA + H(+) [RHEA:16845]
  propanoyl-CoA + oxaloacetate + H2O = (2S,3S)-2-methylcitrate + CoA + H(+) [RHEA:23780]
Step 2 of 2: aconitate hydratase (EC 4.2.1.3); 2-methylisocitrate dehydratase (EC 4.2.1.99). Genes: acnB (NCTC10465_01051, A0A378Q957)
  citrate = D-threo-isocitrate [RHEA:10336]
  (2S,3R)-3-hydroxybutane-1,2,3-tricarboxylate = 2-methyl-cis-aconitate + H2O [RHEA:17941]

Sub-pathway: succinate from succinyl-CoA (ligase route)
Step 1 of 1: succinate--CoA ligase (ADP-forming) (EC 6.2.1.5); succinate--CoA ligase (GDP-forming) (EC 6.2.1.4). Genes: sucC (NCTC10465_00332, A0A0X8K658), sucD (NCTC10465_00333, A0A120KQY7)
  succinate + ATP + CoA = succinyl-CoA + ADP + phosphate [RHEA:17661]
  GTP + succinate + CoA = succinyl-CoA + GDP + phosphate [RHEA:22120]

Sub-pathway: fumarate from succinate (eukaryal route)
Step 1 of 1: succinate dehydrogenase (EC 1.3.5.1). Genes: sdhA (NCTC10465_00327, A0A378Q769)
  a quinone + succinate = fumarate + a quinol [RHEA:40523]

Sub-pathway: (S)-malate from fumarate
Step 1 of 1: fumarate hydratase (EC 4.2.1.2). Genes: fumC (NCTC10465_02031, A0A378QBJ5)
  (S)-malate = fumarate + H2O [RHEA:12460]

Not placed at a step:
Other members. Genes: sdhD (NCTC10465_00326, A0A0X8K6E9)
